# Glycosaminoglycan biosynthesis - chondroitin sulfate / dermatan sulfate - Lemur catta (Ring-tailed lemur)
KEGG pathway lcat00532
Organism: Lemur catta (Ring-tailed lemur) (Eukaryotes > Animals > Mammals > Primates)
Projected from a reference pathway through KEGG orthologs, so not all of it need apply to this organism.
Class: Metabolism > Glycan biosynthesis and metabolism

Glycosaminoglycans (GAGs) are linear polysaccharide chains consisting of repeating disaccharide units and form proteglycans by covalently attaching to their core proteins. Chondroitin sulfate (CS) is a glycosaminoglycan with the disaccharide unit of beta-D-galactosamine (GalNAc) and beta-D-glucuronic acid (GlcA), and often modified with ester-linked sulfate at certain positions. Dermatan sulfate (DS) is a modified form of CS, in which a portion of D-glucuronate residues is epimerized to L-iduronates (IdoA). CS and DS are linked to serine residues in core proteins via a linkage tetrasaccharide formed by the transfer of xylose and three more residues. The assembly process of CS is initiated by transferring GalNAc residue to the linkage tetrasaccharide. The polymerization is catalyzed by bifunctional enzymes (chondroitin synthases) possessing both beta 1,3 glucuronosyltransferase and beta 1,4 N-acetylgalactosaminyltransferase activities. Chondroitin polymerization also requires the action of the chondroitin polymerizing factor. There are various O-sulfation patterns in CS and DS, where 4-O sulfation and 6-O sulfation of GalNAc and 2-O-sulfation of the uronic acids (GlcA / IdoA) are mainly found.

Glycosaminoglycan biosynthesis, linkage tetrasaccharide (module M00057, complete in this genome):
1) [Protein]-L-serine => (Xyl)1 (Ser)1. UDP-D-xylose + [Protein]-L-serine <=> UDP + G00154 (R05925, EC 2.4.2.26). Catalysed by protein xylosyltransferase: XYLT2 (123620720), XYLT1 (123632421).
2) (Xyl)1 (Ser)1 => (Gal)1 (Xyl)1 (Ser)1. UDP-D-galactose + G00154 <=> UDP + G00155 (R05926, EC 2.4.1.133). Catalysed by xylosylprotein 4-beta-galactosyltransferase: B4GALT7 (123623442).
3) (Gal)1 (Xyl)1 (Ser)1 => (Gal)2 (Xyl)1 (Ser)1. UDP-D-galactose + G00155 <=> UDP + G00156 (R05927, EC 2.4.1.134). Catalysed by galactosylxylosylprotein 3-beta-galactosyltransferase: B3GALT6 (123636029).
4) (Gal)2 (Xyl)1 (Ser)1 => (Gal)2 (GlcA)1 (Xyl)1 (Ser)1. UDP-D-glucuronate + G00156 <=> UDP + G00157 (R05928, EC 2.4.1.135). Catalysed by galactosylgalactosylxylosylprotein 3-beta-glucuronosyltransferase 3: B3GAT3 (123641313).

Glycosaminoglycan biosynthesis, chondroitin sulfate backbone (module M00058, complete in this genome):
1) (Gal)2 (GlcA)1 (Xyl)1 (Ser)1 => (Gal)2 (GalNAc)1 (GlcA)1 (Xyl)1 (Ser)1. UDP-N-acetyl-D-galactosamine + G00157 <=> UDP + G00158 (R05929, EC 2.4.1.174). Catalysed by chondroitin sulfate N-acetylgalactosaminyltransferase 1/2: CSGALNACT1 (123626380), CSGALNACT2 (123649892).
2) (Gal)2 (GalNAc)1 (GlcA)1 (Xyl)1 (Ser)1 => (Gal)2 (GalNAc)1 (GlcA)2 (Xyl)1 (Ser)1. UDP-D-glucuronate + G00158 <=> UDP + G00159 (R05931, EC 2.4.1.226). Catalysed by chondroitin polymerizing factor: CHPF (123643819); chondroitin polymerizing factor 2: CHPF2 (123647503); chondroitin sulfate synthase: CHSY1 (123644492), 123648256.
3) (Gal)2 (GalNAc)1 (GlcA)2 (Xyl)1 (Ser)1 => (Gal)2 (GalNAc)2 (GlcA)2 (Xyl)1 (Ser)1. UDP-N-acetyl-D-galactosamine + G00159 <=> UDP + G00160 (R05932, EC 2.4.1.175). Catalysed by chondroitin polymerizing factor: CHPF; chondroitin sulfate synthase: CHSY1, 123648256.

Further reactions:
* Chondroitin <=> Dermatan (R04104, EC 5.1.3.19). Catalysed by chondroitin-glucuronate 5-epimerase: DSEL (123621745), DSE (123633193).

Other genes on the map:
* CHST14 (123625427): carbohydrate sulfotransferase 14 [K08105; EC 2.8.2.35]
* CHST13 (123625998): LOW QUALITY PROTEIN: carbohydrate sulfotransferase 13 [K07779; EC 2.8.2.5]
* CHST7 (123628657): carbohydrate sulfotransferase 7 [K04743; EC 2.8.2.17]
* CHST12 (123632566): carbohydrate sulfotransferase 12 isoform X1 [K04742; EC 2.8.2.5]
* UST (123633355): uronyl 2-sulfotransferase isoform X1 [K03193; EC 2.8.2.-]
* CHST11 (123639355): carbohydrate sulfotransferase 11 isoform X1 [K01017; EC 2.8.2.5]
* CHST15 (123649822): carbohydrate sulfotransferase 15 isoform X1 [K08106; EC 2.8.2.33]
* CHST3 (123650383): carbohydrate sulfotransferase 3 [K01020; EC 2.8.2.17]

Compounds on the reference map, across all species:
3'-Phosphoadenylyl sulfate; Adenosine 3',5'-bisphosphate; Chondroitin; Dermatan; [Protein]-L-serine; (Xyl)1 (Ser)1; (Gal)1 (Xyl)1 (Ser)1; (Gal)2 (Xyl)1 (Ser)1; (Gal)2 (GlcA)1 (Xyl)1 (Ser)1; (Gal)2 (GalNAc)1 (GlcA)1 (Xyl)1 (Ser)1; (Gal)2 (GalNAc)1 (GlcA)2 (Xyl)1 (Ser)1; (Gal)2 (GalNAc)2 (GlcA)2 (Xyl)1 (Ser)1

Modules complete in this genome:
* Glycosaminoglycan biosynthesis, linkage tetrasaccharide (M00057)
* Glycosaminoglycan biosynthesis, chondroitin sulfate backbone (M00058)

Related pathways:
* Glycosaminoglycan degradation
